Pathway: Phenylalanine metabolism - Croceicoccus naphthovorans
KEGG pathway cna00360
Organism: Croceicoccus naphthovorans (Prokaryotes > Bacteria > Alphaproteobacteria > Croceicoccus)
Derived from the reference map by orthology, which does not show that the pathway is active here.
Only part of this genome's gene assignments is listed here.
Class: Metabolism > Amino acid metabolism

Reactions
trans-Cinnamate => cis-3-(3-Carboxyethenyl)-3,5-cyclohexadiene-1,2-diol. trans-Cinnamate + Oxygen + NADH + H+ <=> cis-3-(3-Carboxyethenyl)-3,5-cyclohexadiene-1,2-diol + NAD+ (R06783, EC 1.14.12.19). Catalysed by 3-phenylpropionate/trans-cinnamate dioxygenase ferredoxin reductase component: AB433_01645, AB433_18080.
2-Hydroxy-2,4-pentadienoate => 4-Hydroxy-2-oxopentanoate. 2-Hydroxy-2,4-pentadienoate + H2O <=> 4-Hydroxy-2-oxopentanoate (R02601, EC 4.2.1.80). Catalysed by 2-keto-4-pentenoate hydratase: AB433_18130.
4-Hydroxy-2-oxopentanoate => Acetaldehyde. Acetaldehyde + Pyruvate <=> 4-Hydroxy-2-oxopentanoate (R00750, EC 4.1.3.39). Catalysed by 4-hydroxy 2-oxovalerate aldolase: AB433_18120.
Acetaldehyde <=> Acetyl-CoA. Acetaldehyde + CoA + NAD+ <=> Acetyl-CoA + NADH + H+ (R00228, EC 1.2.1.10). Catalysed by acetaldehyde dehydrogenase: AB433_18125.
Phenylacetic acid => Phenylacetyl-CoA. ATP + Phenylacetic acid + CoA <=> AMP + Diphosphate + Phenylacetyl-CoA (R02539, EC 6.2.1.30). Catalysed by phenylacetate-CoA ligase: AB433_04930.
2-(1,2-Epoxy-1,2-dihydrophenyl)acetyl-CoA <=> 2-Oxepin-2(3H)-ylideneacetyl-CoA (R09837, EC 5.3.3.18). Catalysed by 2-(1,2-epoxy-1,2-dihydrophenyl)acetyl-CoA isomerase: AB433_11265.
3-Oxo-5,6-dehydrosuberyl-CoA => 5-Carboxy-2-pentenoyl-CoA. 3-Oxo-5,6-dehydrosuberyl-CoA + CoA <=> 5-Carboxy-2-pentenoyl-CoA + Acetyl-CoA (R09839, EC 2.3.1.223). Catalysed by 2-(1,2-epoxy-1,2-dihydrophenyl)acetyl-CoA isomerase: AB433_11265.
5-Carboxy-2-pentenoyl-CoA => (3S)-3-Hydroxyadipyl-CoA. 5-Carboxy-2-pentenoyl-CoA + H2O <=> (3S)-3-Hydroxyadipyl-CoA (R06942, EC 4.2.1.17). Catalysed by enoyl-CoA hydratase: AB433_14370.
Phenylpropanoate => cis-3-(Carboxy-ethyl)-3,5-cyclo-hexadiene-1,2-diol. Phenylpropanoate + Oxygen + NADH + H+ <=> cis-3-(Carboxy-ethyl)-3,5-cyclo-hexadiene-1,2-diol + NAD+ (R06782, EC 1.14.12.19). Catalysed by 3-phenylpropionate/trans-cinnamate dioxygenase ferredoxin reductase component: AB433_01645, AB433_18080.
Phenylpyruvate <=> L-Phenylalanine. L-Phenylalanine + 2-Oxoglutarate <=> Phenylpyruvate + L-Glutamate (R00694, EC 2.6.1.1, 2.6.1.57, 2.6.1.9). Catalysed by aspartate aminotransferase: AB433_16760; histidinol-phosphate aminotransferase: AB433_14505; aromatic-amino-acid transaminase: AB433_00500.
Phenylpyruvate => 2-Hydroxyphenylacetate. Phenylpyruvate + Oxygen <=> 2-Hydroxyphenylacetate + CO2 (R01372, EC 1.13.11.27). Catalysed by 4-hydroxyphenylpyruvate dioxygenase: AB433_12810.
L-Phenylalanine => 2-Phenylacetamide. L-Phenylalanine + Oxygen <=> 2-Phenylacetamide + CO2 (R00698, EC 1.11.1.21). Catalysed by catalase-peroxidase: AB433_02170.
L-Phenylalanine => L-Tyrosine. Tetrahydrobiopterin + L-Phenylalanine + Oxygen <=> Dihydrobiopterin + L-Tyrosine + H2O (R01795, EC 1.14.16.1). Catalysed by phenylalanine-4-hydroxylase: AB433_12805.
